Organism: Pandoraea iniqua. Proteins placed by automatic annotation (unreviewed entries).

Sub-pathway: lipid IV(A) from (3R)-3-hydroxytetradecanoyl-[acyl-carrier-protein] and UDP-N-acetyl-alpha-D-glucosamine
Step 1 of 6: acyl-[acyl-carrier-protein]--UDP-N-acetylglucosamine O-acyltransferase (EC 2.3.1.129). Genes: lpxA (PIN31115_05216, A0A5E4ZAJ6)
  a (3R)-hydroxyacyl-[ACP] + UDP-N-acetyl-alpha-D-glucosamine = a UDP-3-O-[(3R)-3-hydroxyacyl]-N-acetyl-alpha-D-glucosamine + holo-[ACP] [RHEA:67812]
Step 2 of 6: UDP-3-O-acyl-N-acetylglucosamine deacetylase (EC 3.5.1.108). Genes: lpxC (PIN31115_04713, A0A5E4YLL6)
  a UDP-3-O-[(3R)-3-hydroxyacyl]-N-acetyl-alpha-D-glucosamine + H2O = a UDP-3-O-[(3R)-3-hydroxyacyl]-alpha-D-glucosamine + acetate [RHEA:67816]
Step 4 of 6: UDP-2,3-diacylglucosamine diphosphatase (EC 3.6.1.54). Genes: lpxH (PIN31115_02332, A0A5E4V104)
  UDP-2-N,3-O-bis[(3R)-3-hydroxytetradecanoyl]-alpha-D-glucosamine + H2O = 2-N,3-O-bis[(3R)-3-hydroxytetradecanoyl]-alpha-D-glucosaminyl 1-phosphate + UMP + 2 H(+) [RHEA:25213]
Step 6 of 6: tetraacyldisaccharide 4'-kinase (EC 2.7.1.130). Genes: lpxK (PIN31115_04339, A0A5E4Y9C4)
  a lipid A disaccharide + ATP = a lipid IVA + ADP + H(+) [RHEA:67840]

Pathway: lipid IV(A) biosynthesis (glycolipid biosynthesis) in Pandoraea iniqua.
